LPS core biosynthesis in Moraxella catarrhalis

Class: Bacterial outer membrane biogenesis. Proteins placed by automatic annotation (unreviewed entries).

Member: lipid IVA 3-deoxy-D-manno-octulosonic acid transferase (EC 2.4.99.12). Genes: AO384_1408 (A0A198UJ02)
  lipid IVA (E. coli) + CMP-3-deoxy-beta-D-manno-octulosonate = alpha-Kdo-(2->6)-lipid IVA (E. coli) + CMP + H(+) [RHEA:28066]
